Solute transport > carrier-mediated transport > MPC pyruvate carrier complex > component MPC2
Eragrostis curvula, MapMan bin assignment (PLAZA 5.0)

Identifier: 24.2.22.2
Parent bin: Solute transport > carrier-mediated transport > MPC pyruvate carrier complex

Genes assigned to this bin (3):
- EJB05_11843
- EJB05_09763
- EJB05_23545
